Organism: Alkalibacterium subtropicum. Proteins placed by automatic annotation (unreviewed entries).

Sub-pathway: UDP-alpha-D-glucuronate from UDP-alpha-D-glucose
Step 1 of 1: UDP-glucose 6-dehydrogenase (EC 1.1.1.22). Genes: SAMN04488102_10379 (A0A1I1GHP0)
  UDP-alpha-D-glucose + 2 NAD(+) + H2O = UDP-alpha-D-glucuronate + 2 NADH + 3 H(+) [RHEA:23596]

Pathway: UDP-alpha-D-glucuronate biosynthesis (nucleotide-sugar biosynthesis) in Alkalibacterium subtropicum.
